L-lysine degradation via saccharopine pathway in Aspergillus oryzae RIB40

Class: Amino-acid degradation. Proteins placed by automatic annotation (unreviewed entries).

Other members. Genes: AO090020000008 (Q2U5A7), AO090005001174 (Q2UQN3)
